EMBL GEMs Halomonas zincidurans B6: Glycerophospholipid metabolism
Organism: Halomonas zincidurans B6
167 reactions and 20 genes.
The model file names no subsystems; reactions are grouped by the subsystem or pathway that their identifiers have in BiGG, VMH, KEGG or MetaCyc, so a group may be only a fragment of its pathway.

reaction | equation | compartment | EC | gene rule | PMID
Acyl-(acyl carrier protein):phosphate acyltransferase (C12:0) | Dodecanoyl-ACP (n-C12:0ACP) + H+ + Phosphate => Acyl carrier protein + Dodecanoly-phosphate (n-C12:0) | cytosol | - | WP_031383713.1 and WP_084173443.1 | -
Acyl-phosphate:glycerol-3-phosphate acyltransferase (C12:0) | Dodecanoly-phosphate (n-C12:0) + Glycerol 3-phosphate => 1-dodecanoyl-sn-glycerol 3-phosphate + H+ + Phosphate | cytosol | - | WP_031382405.1 | -
1-tetradecanoyl-sn-glycerol 3-phosphate O-acyltransferase (n-C12:0) | 1-dodecanoyl-sn-glycerol 3-phosphate + Dodecanoyl-ACP (n-C12:0ACP) => Acyl carrier protein + 1,2-didodecanoyl-sn-glycerol 3-phosphate | cytosol | 2.3.1.51 | WP_031384590.1 | -
CDP-diacylglycerol synthetase (n-C12:0) | CTP + H+ + 1,2-didodecanoyl-sn-glycerol 3-phosphate => CDP-1,2-didodecanoylglycerol + Diphosphate | cytosol | 2.7.7.41 | WP_031384674.1 | -
Phosphatidylglycerol synthase (n-C12:0) | CDP-1,2-didodecanoylglycerol + Glycerol 3-phosphate => CMP + H+ + Phosphatidylglycerophosphate (didodecanoyl, n-C12:0) | cytosol | 2.7.8.5 | WP_031383860.1 | -
Phosphatidylglycerol phosphate phosphatase (n-C14:0) | H2O + Phosphatidylglycerophosphate (didodecanoyl, n-C12:0) => Phosphatidylglycerol (didodecanoyl, n-C12:0) + Phosphate | cytosol | 3.1.3.27 | WP_031383332.1 | -
Phosphatidylserine syntase (n-C12:0) | CDP-1,2-didodecanoylglycerol + L-Serine => CMP + H+ + Phosphatidylserine (didodecanoyl, n-C12:0) | cytosol | 2.7.8.8 | WP_051907659.1 | -
Phosphatidylserine decarboxylase (n-C12:0) | H+ + Phosphatidylserine (didodecanoyl, n-C12:0) => CO2 + Phosphatidylethanolamine (didodecanoyl, n-C12:0) | cytosol | 4.1.1.65 | WP_035575280.1 | -
Phosphatidate phosphatase (n-C12:0) | H2O + 1,2-didodecanoyl-sn-glycerol 3-phosphate => 1,2-Diacyl-sn-glycerol (didodecanoyl, n-C12:0) + Phosphate | cytosol | - | - | -
Diacylglycerol kinase (n-C12:0) | 1,2-Diacyl-sn-glycerol (didodecanoyl, n-C12:0) + ATP => ADP + H+ + 1,2-didodecanoyl-sn-glycerol 3-phosphate | cytosol | - | WP_031382327.1 or WP_031382850.1 | -
Acylphosphatase (C12:0) | Dodecanoly-phosphate (n-C12:0) + H2O => Dodecanoate (n-C12:0) + 2 H+ + Phosphate | cytosol | - | WP_031383486.1 | -
2-acyl-glycerophospho-ethanolamine acyltransferase (n-C12:0) | 2-Acyl-sn-glycero-3-phosphoethanolamine (n-C12:0) + ATP + Dodecanoate (n-C12:0) => AMP + Phosphatidylethanolamine (didodecanoyl, n-C12:0) + Diphosphate | cytosol | - | WP_031384726.1 | -
2-acyl-glycerophospho-glycerol acyltransferase (n-C12:0) | 2-Acyl-sn-glycero-3-phosphoglycerol (n-C12:0) + ATP + Dodecanoate (n-C12:0) => AMP + Phosphatidylglycerol (didodecanoyl, n-C12:0) + Diphosphate | cytosol | - | WP_031384726.1 | -
Acyl-(acyl carrier protein):phosphate acyltransferase (C14:0) | H+ + Myristoyl-ACP (n-C14:0ACP) + Phosphate => Acyl carrier protein + Tetradecanoyl-phosphate (n-C14:0) | cytosol | - | WP_031383713.1 and WP_084173443.1 | -
Acyl-phosphate:glycerol-3-phosphate acyltransferase (C14:0) | Glycerol 3-phosphate + Tetradecanoyl-phosphate (n-C14:0) => 1-tetradecanoyl-sn-glycerol 3-phosphate + H+ + Phosphate | cytosol | - | WP_031382405.1 | -
1-tetradecanoyl-sn-glycerol 3-phosphate O-acyltransferase (n-C14:0) | 1-tetradecanoyl-sn-glycerol 3-phosphate + Myristoyl-ACP (n-C14:0ACP) => Acyl carrier protein + 1,2-ditetradecanoyl-sn-glycerol 3-phosphate | cytosol | 2.3.1.51 | WP_031384590.1 | -
CDP-diacylglycerol synthetase (n-C14:0) | CTP + H+ + 1,2-ditetradecanoyl-sn-glycerol 3-phosphate => CDP-1,2-ditetradecanoylglycerol + Diphosphate | cytosol | 2.7.7.41 | - | -
Phosphatidylglycerol synthase (n-C14:0) | CDP-1,2-ditetradecanoylglycerol + Glycerol 3-phosphate => CMP + H+ + Phosphatidylglycerophosphate (ditetradecanoyl, n-C14:0) | cytosol | - | WP_031383860.1 | -
Phosphatidylserine syntase (n-C14:0) | CDP-1,2-ditetradecanoylglycerol + L-Serine => CMP + H+ + Phosphatidylserine (ditetradecanoyl, n-C14:0) | cytosol | - | - | -
Phosphatidylserine decarboxylase (n-C14:0) | H+ + Phosphatidylserine (ditetradecanoyl, n-C14:0) => CO2 + Phosphatidylethanolamine (ditetradecanoyl, n-C14:0) | cytosol | - | - | -
Phosphatidate phosphatase (n-C14:0) | H2O + 1,2-ditetradecanoyl-sn-glycerol 3-phosphate => 1,2-Diacyl-sn-glycerol (ditetradecanoyl, n-C14:0) + Phosphate | cytosol | - | - | -
Diacylglycerol kinase (n-C14:0) | 1,2-Diacyl-sn-glycerol (ditetradecanoyl, n-C14:0) + ATP => ADP + H+ + 1,2-ditetradecanoyl-sn-glycerol 3-phosphate | cytosol | - | WP_031382327.1 or WP_031382850.1 | -
Acylphosphatase (C14:0) | H2O + Tetradecanoyl-phosphate (n-C14:0) => 2 H+ + Phosphate + Tetradecanoate (n-C14:0) | cytosol | - | WP_031383486.1 | -
2-acyl-glycerophospho-ethanolamine acyltransferase (n-C14:0) | 2-Acyl-sn-glycero-3-phosphoethanolamine (n-C14:0) + ATP + Tetradecanoate (n-C14:0) => AMP + Phosphatidylethanolamine (ditetradecanoyl, n-C14:0) + Diphosphate | cytosol | - | WP_031384726.1 | -
2-acyl-glycerophospho-glycerol acyltransferase (n-C14:0) | 2-Acyl-sn-glycero-3-phosphoglycerol (n-C14:0) + ATP + Tetradecanoate (n-C14:0) => AMP + Phosphatidylglycerol (ditetradecanoyl, n-C14:0) + Diphosphate | cytosol | - | WP_031384726.1 | -
Acyl-(acyl carrier protein):phosphate acyltransferase (C14:1) | H+ + Phosphate + Cis-tetradec-7-enoyl-[acyl-carrier protein] (n-C14:1) => Acyl carrier protein + Tetradecanoyl-phosphate (n-C14:1) | cytosol | - | WP_031383713.1 and WP_084173443.1 | -
Acyl-phosphate:glycerol-3-phosphate acyltransferase (C14:1) | Glycerol 3-phosphate + Tetradecanoyl-phosphate (n-C14:1) => 1-tetradec-7-enoyl-sn-glycerol 3-phosphate + H+ + Phosphate | cytosol | - | WP_031382405.1 | -
1-tetradec-7-enoyl-sn-glycerol 3-phosphate O-acyltransferase (n-C14:1) | 1-tetradec-7-enoyl-sn-glycerol 3-phosphate + Cis-tetradec-7-enoyl-[acyl-carrier protein] (n-C14:1) => Acyl carrier protein + 1,2-ditetradec-7-enoyl-sn-glycerol 3-phosphate | cytosol | 2.3.1.51 | WP_031384590.1 | -
CDP-diacylglycerol synthetase (n-C14:1) | CTP + H+ + 1,2-ditetradec-7-enoyl-sn-glycerol 3-phosphate => CDP-1,2-ditetradec-7-enoylglycerol + Diphosphate | cytosol | 2.7.7.41 | - | -
Phosphatidylglycerol synthase (n-C14:1) | CDP-1,2-ditetradec-7-enoylglycerol + Glycerol 3-phosphate => CMP + H+ + Phosphatidylglycerophosphate (ditetradec-7-enoyl, n-C14:1) | cytosol | - | WP_031383860.1 | -
Phosphatidylserine syntase (n-C14:1) | CDP-1,2-ditetradec-7-enoylglycerol + L-Serine => CMP + H+ + Phosphatidylserine (ditetradec-7-enoyl, n-C14:1) | cytosol | - | - | -
Phosphatidylserine decarboxylase (n-C14:1) | H+ + Phosphatidylserine (ditetradec-7-enoyl, n-C14:1) => CO2 + Phosphatidylethanolamine (ditetradec-7-enoyl, n-C14:1) | cytosol | - | - | -
Phosphatidate phosphatase (n-C14:1) | H2O + 1,2-ditetradec-7-enoyl-sn-glycerol 3-phosphate => 1,2-Diacyl-sn-glycerol (ditetradec-7-enoyl, n-C14:1) + Phosphate | cytosol | - | - | -
Diacylglycerol kinase (n-C14:1) | 1,2-Diacyl-sn-glycerol (ditetradec-7-enoyl, n-C14:1) + ATP => ADP + H+ + 1,2-ditetradec-7-enoyl-sn-glycerol 3-phosphate | cytosol | - | WP_031382327.1 or WP_031382850.1 | -
Acylphosphatase (C14:1) | H2O + Tetradecanoyl-phosphate (n-C14:1) => 2 H+ + Phosphate + Tetradecenoate (n-C14:1) | cytosol | - | WP_031383486.1 | -
2-acyl-glycerophospho-ethanolamine acyltransferase (n-C14:1) | 2-Acyl-sn-glycero-3-phosphoethanolamine (n-C14:1) + ATP + Tetradecenoate (n-C14:1) => AMP + Phosphatidylethanolamine (ditetradec-7-enoyl, n-C14:1) + Diphosphate | cytosol | - | WP_031384726.1 | -
2-acyl-glycerophospho-glycerol acyltransferase (n-C14:1) | 2-Acyl-sn-glycero-3-phosphoglycerol (n-C14:1) + ATP + Tetradecenoate (n-C14:1) => AMP + Phosphatidylglycerol (ditetradec-7-enoyl, n-C14:1) + Diphosphate | cytosol | - | WP_031384726.1 | -
Acyl-(acyl carrier protein):phosphate acyltransferase (C16:0) | H+ + Palmitoyl-ACP (n-C16:0ACP) + Phosphate => Acyl carrier protein + Hexadecanoyl-phosphate (n-C16:0) | cytosol | - | WP_031383713.1 and WP_084173443.1 | -
Acyl-phosphate:glycerol-3-phosphate acyltransferase (C16:0) | Glycerol 3-phosphate + Hexadecanoyl-phosphate (n-C16:0) => 1-hexadecanoyl-sn-glycerol 3-phosphate + H+ + Phosphate | cytosol | - | WP_031382405.1 | -
1-hexadecanoyl-sn-glycerol 3-phosphate O-acyltransferase (n-C16:0) | 1-hexadecanoyl-sn-glycerol 3-phosphate + Palmitoyl-ACP (n-C16:0ACP) => Acyl carrier protein + 1,2-dihexadecanoyl-sn-glycerol 3-phosphate | cytosol | 2.3.1.51 | WP_031384590.1 or WP_084173303.1 | -
CDP-diacylglycerol synthetase (n-C16:0) | CTP + H+ + 1,2-dihexadecanoyl-sn-glycerol 3-phosphate => CDP-1,2-dihexadecanoylglycerol + Diphosphate | cytosol | 2.7.7.41 | WP_031384674.1 | -
Phosphatidylglycerol synthase (n-C16:0) | CDP-1,2-dihexadecanoylglycerol + Glycerol 3-phosphate => CMP + H+ + Phosphatidylglycerophosphate (dihexadecanoyl, n-C16:0) | cytosol | 2.7.8.5 | WP_031383860.1 | -
Phosphatidylglycerol phosphate phosphatase (n-C16:0) | H2O + Phosphatidylglycerophosphate (dihexadecanoyl, n-C16:0) => Phosphatidylglycerol (dihexadecanoyl, n-C16:0) + Phosphate | cytosol | 3.1.3.27 | WP_031383332.1 | -
Phosphatidylserine syntase (n-C16:0) | CDP-1,2-dihexadecanoylglycerol + L-Serine => CMP + H+ + Phosphatidylserine (dihexadecanoyl, n-C16:0) | cytosol | 2.7.8.8 | WP_051907659.1 | -
Phosphatidylserine decarboxylase (n-C16:0) | H+ + Phosphatidylserine (dihexadecanoyl, n-C16:0) => CO2 + Phosphatidylethanolamine (dihexadecanoyl, n-C16:0) | cytosol | 4.1.1.65 | WP_035575280.1 | -
Phosphatidate phosphatase (n-C16:0) | H2O + 1,2-dihexadecanoyl-sn-glycerol 3-phosphate => 1,2-Diacyl-sn-glycerol (dihexadecanoyl, n-C16:0) + Phosphate | cytosol | 3.1.3.4 | - | -
Diacylglycerol kinase (n-C16:0) | 1,2-Diacyl-sn-glycerol (dihexadecanoyl, n-C16:0) + ATP => ADP + H+ + 1,2-dihexadecanoyl-sn-glycerol 3-phosphate | cytosol | 2.7.1.107 | WP_031382327.1 or WP_031382850.1 | -
Acylphosphatase (C16:0) | H2O + Hexadecanoyl-phosphate (n-C16:0) => 2 H+ + Hexadecanoate (n-C16:0) + Phosphate | cytosol | - | WP_031383486.1 | -
2-acyl-glycerophospho-ethanolamine acyltransferase (n-C16:0) | 2-Acyl-sn-glycero-3-phosphoethanolamine (n-C16:0) + ATP + Hexadecanoate (n-C16:0) => AMP + Phosphatidylethanolamine (dihexadecanoyl, n-C16:0) + Diphosphate | cytosol | 2.3.1.40 | WP_031384726.1 | -
2-acyl-glycerophospho-glycerol acyltransferase (n-C16:0) | 2-Acyl-sn-glycero-3-phosphoglycerol (n-C16:0) + ATP + Hexadecanoate (n-C16:0) => AMP + Phosphatidylglycerol (dihexadecanoyl, n-C16:0) + Diphosphate | cytosol | - | WP_031384726.1 | -
Acyl-(acyl carrier protein):phosphate acyltransferase (C16:1) | H+ + Cis-hexadec-9-enoyl-[acyl-carrier protein] (n-C16:1) + Phosphate => Acyl carrier protein + Hexadecanoyl-phosphate (n-C16:1) | cytosol | - | WP_031383713.1 and WP_084173443.1 | -
Acyl-phosphate:glycerol-3-phosphate acyltransferase (C16:1) | Glycerol 3-phosphate + Hexadecanoyl-phosphate (n-C16:1) => 1-hexadec-9-enoyl-sn-glycerol 3-phosphate + H+ + Phosphate | cytosol | - | WP_031382405.1 | -
1-hexadec-7-enoyl-sn-glycerol 3-phosphate O-acyltransferase (n-C16:1) | 1-hexadec-9-enoyl-sn-glycerol 3-phosphate + Cis-hexadec-9-enoyl-[acyl-carrier protein] (n-C16:1) => Acyl carrier protein + 1,2-dihexadec-9-enoyl-sn-glycerol 3-phosphate | cytosol | 2.3.1.51 | WP_031384590.1 | -
CDP-diacylglycerol synthetase (n-C16:1) | CTP + H+ + 1,2-dihexadec-9-enoyl-sn-glycerol 3-phosphate => CDP-1,2-dihexadec-9-enoylglycerol + Diphosphate | cytosol | 2.7.7.41 | WP_031384674.1 | -
Phosphatidylglycerol synthase (n-C16:1) | CDP-1,2-dihexadec-9-enoylglycerol + Glycerol 3-phosphate => CMP + H+ + Phosphatidylglycerophosphate (dihexadec-9-enoyl, n-C16:1) | cytosol | 2.7.8.5 | WP_031383860.1 | -
Phosphatidylglycerol phosphate phosphatase (n-C16:1) | H2O + Phosphatidylglycerophosphate (dihexadec-9-enoyl, n-C16:1) => Phosphatidylglycerol (dihexadec-9-enoyl, n-C16:1) + Phosphate | cytosol | 3.1.3.27 | WP_031383332.1 | -
Phosphatidylserine syntase (n-C16:1) | CDP-1,2-dihexadec-9-enoylglycerol + L-Serine => CMP + H+ + Phosphatidylserine (dihexadec-9-enoyl, n-C16:1) | cytosol | 2.7.8.8 | WP_051907659.1 | -
Phosphatidylserine decarboxylase (n-C16:1) | H+ + Phosphatidylserine (dihexadec-9-enoyl, n-C16:1) => CO2 + Phosphatidylethanolamine (dihexadec-9enoyl, n-C16:1) | cytosol | 4.1.1.65 | WP_035575280.1 | -
Phosphatidate phosphatase (n-C16:1) | H2O + 1,2-dihexadec-9-enoyl-sn-glycerol 3-phosphate => 1,2-Diacyl-sn-glycerol (dihexadec-9-enoyl, n-C16:1) + Phosphate | cytosol | - | - | -
Diacylglycerol kinase (n-C16:1) | 1,2-Diacyl-sn-glycerol (dihexadec-9-enoyl, n-C16:1) + ATP => ADP + H+ + 1,2-dihexadec-9-enoyl-sn-glycerol 3-phosphate | cytosol | - | WP_031382327.1 or WP_031382850.1 | -
Acylphosphatase (C16:1) | H2O + Hexadecanoyl-phosphate (n-C16:1) => 2 H+ + Hexadecenoate (n-C16:1) + Phosphate | cytosol | - | WP_031383486.1 | -
2-acyl-glycerophospho-ethanolamine acyltransferase (n-C16:1) | 2-Acyl-sn-glycero-3-phosphoethanolamine (n-C16:1) + ATP + Hexadecenoate (n-C16:1) => AMP + Phosphatidylethanolamine (dihexadec-9enoyl, n-C16:1) + Diphosphate | cytosol | - | WP_031384726.1 | -
2-acyl-glycerophospho-glycerol acyltransferase (n-C16:1) | 2-Acyl-sn-glycero-3-phosphoglycerol (n-C16:1) + ATP + Hexadecenoate (n-C16:1) => AMP + Phosphatidylglycerol (dihexadec-9-enoyl, n-C16:1) + Diphosphate | cytosol | - | WP_031384726.1 | -
Acyl-(acyl carrier protein):phosphate acyltransferase (C18:0) | H+ + Octadecanoyl-ACP (n-C18:0ACP) + Phosphate => Acyl carrier protein + Octadecanoyl-phosphate (n-C18:0) | cytosol | - | WP_031383713.1 and WP_084173443.1 | -
Acyl-phosphate:glycerol-3-phosphate acyltransferase (C18:0) | Glycerol 3-phosphate + Octadecanoyl-phosphate (n-C18:0) => 1-octadecanoyl-sn-glycerol 3-phosphate + H+ + Phosphate | cytosol | - | WP_031382405.1 | -
1-octadecanoyl-sn-glycerol 3-phosphate O-acyltransferase (n-C18:0) | 1-octadecanoyl-sn-glycerol 3-phosphate + Octadecanoyl-ACP (n-C18:0ACP) => Acyl carrier protein + 1,2-dioctadecanoyl-sn-glycerol 3-phosphate | cytosol | 2.3.1.51 | WP_031384590.1 | -
CDP-diacylglycerol synthetase (n-C18:0) | CTP + H+ + 1,2-dioctadecanoyl-sn-glycerol 3-phosphate => CDP-1,2-dioctadecanoylglycerol + Diphosphate | cytosol | 2.7.7.41 | WP_031384674.1 | -
Phosphatidylglycerol synthase (n-C18:0) | CDP-1,2-dioctadecanoylglycerol + Glycerol 3-phosphate => CMP + H+ + Phosphatidylglycerophosphate (dioctadecanoyl, n-C18:0) | cytosol | 2.7.8.5 | WP_031383860.1 | -
Phosphatidylglycerol phosphate phosphatase (n-C18:0) | H2O + Phosphatidylglycerophosphate (dioctadecanoyl, n-C18:0) => Phosphatidylglycerol (dioctadecanoyl, n-C18:0) + Phosphate | cytosol | 3.1.3.27 | WP_031383332.1 | -
Phosphatidylserine syntase (n-C18:0) | CDP-1,2-dioctadecanoylglycerol + L-Serine => CMP + H+ + Phosphatidylserine (dioctadecanoyl, n-C18:0) | cytosol | 2.7.8.8 | WP_051907659.1 | -
Phosphatidylserine decarboxylase (n-C18:0) | H+ + Phosphatidylserine (dioctadecanoyl, n-C18:0) => CO2 + Phosphatidylethanolamine (dioctadecanoyl, n-C18:0) | cytosol | 4.1.1.65 | WP_035575280.1 | -
Phosphatidate phosphatase (n-C18:0) | H2O + 1,2-dioctadecanoyl-sn-glycerol 3-phosphate => 1,2-Diacyl-sn-glycerol (dioctadecanoyl, n-C18:0) + Phosphate | cytosol | - | - | -
Diacylglycerol kinase (n-C18:0) | 1,2-Diacyl-sn-glycerol (dioctadecanoyl, n-C18:0) + ATP => ADP + H+ + 1,2-dioctadecanoyl-sn-glycerol 3-phosphate | cytosol | - | WP_031382327.1 or WP_031382850.1 | -
Acylphosphatase (C18:0) | H2O + Octadecanoyl-phosphate (n-C18:0) => 2 H+ + Octadecanoate (n-C18:0) + Phosphate | cytosol | - | WP_031383486.1 | -
2-acyl-glycerophospho-ethanolamine acyltransferase (n-C18:0) | 2-Acyl-sn-glycero-3-phosphoethanolamine (n-C18:0) + ATP + Octadecanoate (n-C18:0) => AMP + Phosphatidylethanolamine (dioctadecanoyl, n-C18:0) + Diphosphate | cytosol | 2.3.1.40 | WP_031384726.1 | -
2-acyl-glycerophospho-glycerol acyltransferase (n-C18:0) | 2-Acyl-sn-glycero-3-phosphoglycerol (n-C18:0) + ATP + Octadecanoate (n-C18:0) => AMP + Phosphatidylglycerol (dioctadecanoyl, n-C18:0) + Diphosphate | cytosol | - | WP_031384726.1 | -
Acyl-(acyl carrier protein):phosphate acyltransferase (C18:1) | H+ + Cis-octadec-11-enoyl-[acyl-carrier protein] (n-C18:1) + Phosphate => Acyl carrier protein + Octadecanoyl-phosphate (n-C18:1) | cytosol | - | WP_031383713.1 and WP_084173443.1 | -
Acyl-phosphate:glycerol-3-phosphate acyltransferase (C18:1) | Glycerol 3-phosphate + Octadecanoyl-phosphate (n-C18:1) => 1-octadec-11-enoyl-sn-glycerol 3-phosphate + H+ + Phosphate | cytosol | - | WP_031382405.1 | -
1-octadec-7-enoyl-sn-glycerol 3-phosphate O-acyltransferase (n-C18:1) | 1-octadec-11-enoyl-sn-glycerol 3-phosphate + Cis-octadec-11-enoyl-[acyl-carrier protein] (n-C18:1) => Acyl carrier protein + 1,2-dioctadec-11-enoyl-sn-glycerol 3-phosphate | cytosol | 2.3.1.51 | WP_031384590.1 | -
CDP-diacylglycerol synthetase (n-C18:1) | CTP + H+ + 1,2-dioctadec-11-enoyl-sn-glycerol 3-phosphate => CDP-1,2-dioctadec-11-enoylglycerol + Diphosphate | cytosol | 2.7.7.41 | WP_031384674.1 | -
Phosphatidylglycerol synthase (n-C18:1) | CDP-1,2-dioctadec-11-enoylglycerol + Glycerol 3-phosphate => CMP + H+ + Phosphatidylglycerophosphate (dioctadec-11-enoyl, n-C18:1) | cytosol | 2.7.8.5 | WP_031383860.1 | -
Phosphatidylglycerol phosphate phosphatase (n-C18:1) | H2O + Phosphatidylglycerophosphate (dioctadec-11-enoyl, n-C18:1) => Phosphatidylglycerol (dioctadec-11-enoyl, n-C18:1) + Phosphate | cytosol | 3.1.3.27 | WP_031383332.1 | -
Phosphatidylserine syntase (n-C18:1) | CDP-1,2-dioctadec-11-enoylglycerol + L-Serine => CMP + H+ + Phosphatidylserine (dioctadec-11-enoyl, n-C18:1) | cytosol | 2.7.8.8 | WP_051907659.1 | -
Phosphatidylserine decarboxylase (n-C18:1) | H+ + Phosphatidylserine (dioctadec-11-enoyl, n-C18:1) => CO2 + Phosphatidylethanolamine (dioctadec-11-enoyl, n-C18:1) | cytosol | 4.1.1.65 | WP_035575280.1 | -
Phosphatidate phosphatase (n-C18:1) | H2O + 1,2-dioctadec-11-enoyl-sn-glycerol 3-phosphate => 1,2-Diacyl-sn-glycerol (dioctadec-11-enoyl, n-C18:1) + Phosphate | cytosol | - | - | -
Diacylglycerol kinase (n-C18:1) | 1,2-Diacyl-sn-glycerol (dioctadec-11-enoyl, n-C18:1) + ATP => ADP + H+ + 1,2-dioctadec-11-enoyl-sn-glycerol 3-phosphate | cytosol | - | WP_031382327.1 or WP_031382850.1 | -
Acylphosphatase (C18:1) | H2O + Octadecanoyl-phosphate (n-C18:1) => 2 H+ + Octadecenoate (n-C18:1) + Phosphate | cytosol | - | WP_031383486.1 | -
2-acyl-glycerophospho-ethanolamine acyltransferase (n-C18:1) | 2-Acyl-sn-glycero-3-phosphoethanolamine (n-C18:1) + ATP + Octadecenoate (n-C18:1) => AMP + Phosphatidylethanolamine (dioctadec-11-enoyl, n-C18:1) + Diphosphate | cytosol | - | WP_031384726.1 | -
2-acyl-glycerophospho-glycerol acyltransferase (n-C18:1) | 2-Acyl-sn-glycero-3-phosphoglycerol (n-C18:1) + ATP + Octadecenoate (n-C18:1) => AMP + Phosphatidylglycerol (dioctadec-11-enoyl, n-C18:1) + Diphosphate | cytosol | - | WP_031384726.1 | -
Glycerophosphodiester phosphodiesterase (Glycerophosphocholine) | Sn-Glycero-3-phosphocholine + H2O => Choline + Glycerol 3-phosphate + H+ | cytosol | 3.1.4.46 | WP_051907446.1 or WP_051907611.1 | -
Glycerophosphodiester phosphodiesterase (Glycerophosphoethanolamine) | Sn-Glycero-3-phosphoethanolamine + H2O => Ethanolamine + Glycerol 3-phosphate + H+ | cytosol | 3.1.4.46 | WP_051907446.1 or WP_051907611.1 | -
Glycerophosphodiester phosphodiesterase (Glycerophosphoserine) | Glycerophosphoserine + H2O => Glycerol 3-phosphate + H+ + L-Serine | cytosol | 3.1.4.46 | WP_051907446.1 or WP_051907611.1 | -
Glycerophosphodiester phosphodiesterase (Glycerophosphoglycerol) | Glycerophosphoglycerol + H2O => Glycerol + Glycerol 3-phosphate + H+ | cytosol | 3.1.4.46 | WP_051907446.1 or WP_051907611.1 | -
Glycerophosphodiester phosphodiesterase (Glycerophosphoinositol) | Sn-Glycero-3-phospho-1-inositol + H2O => Glycerol 3-phosphate + H+ + Myo-Inositol | cytosol | 3.1.4.44 | WP_051907446.1 or WP_051907611.1 | -
Phosphatidylglycerol phosphate phosphatase (periplasm, n-C14:0) | H2O + Phosphatidylglycerophosphate (didodecanoyl, n-C12:0) => Phosphatidylglycerol (didodecanoyl, n-C12:0) + Phosphate | periplasm | 3.1.3.27 | WP_031383332.1 | -
Cardiolipin synthase (periplasmic, n-C12:0) | 2 Phosphatidylglycerol (didodecanoyl, n-C12:0) <=> Cardiolipin (tetradodecanoyl, n-C12:0) + Glycerol | periplasm | - | WP_031382332.1 or WP_031383457.1 | -
Cardiolipin hydrolase (periplasm, n-C12:0) | Cardiolipin (tetradodecanoyl, n-C12:0) + H2O => H+ + 1,2-didodecanoyl-sn-glycerol 3-phosphate + Phosphatidylglycerol (didodecanoyl, n-C12:0) | periplasm | - | - | -
Phospholipase A2 (phosphatidate, n-C12:0) (periplasm) | H2O + 1,2-didodecanoyl-sn-glycerol 3-phosphate => 1-dodecanoyl-sn-glycerol 3-phosphate + Dodecanoate (n-C12:0) + H+ | periplasm | 3.1.1.4 | WP_035575146.1 | -
Lysophospholipase L1 (2-acylglycerophosphotidate, n-C12:0) (periplasm) | 1-dodecanoyl-sn-glycerol 3-phosphate + H2O => Dodecanoate (n-C12:0) + Glycerol 3-phosphate + H+ | periplasm | 3.1.1.5 | WP_031384231.1 | -
Phospholipase A1 (phosphatidylglycerol, n-C12:0) (periplasm) | H2O + Phosphatidylglycerol (didodecanoyl, n-C12:0) => 2-Acyl-sn-glycero-3-phosphoglycerol (n-C12:0) + Dodecanoate (n-C12:0) + H+ | periplasm | - | WP_035575146.1 | -
Phospholipase A2 (phosphatidylglycerol, n-C12:0) (periplasm) | H2O + Phosphatidylglycerol (didodecanoyl, n-C12:0) => 1-Acyl-sn-glycero-3-phosphoglycerol (n-C12:0) + Dodecanoate (n-C12:0) + H+ | periplasm | - | WP_035575146.1 | -
Lysophospholipase L1 (2-acylglycerophosphoglycerol, n-C12:0) (periplasm) | 1-Acyl-sn-glycero-3-phosphoglycerol (n-C12:0) + H2O => Dodecanoate (n-C12:0) + Glycerophosphoglycerol + H+ | periplasm | - | WP_031384231.1 | -
Cardiolipin synthase (periplasmic, n-C16:0) | 2 Phosphatidylglycerol (dihexadecanoyl, n-C16:0) <=> Cardiolipin (tetrahexadecanoyl, n-C16:0) + Glycerol | periplasm | - | WP_031382332.1 or WP_031383457.1 | -
Cardiolipin hydrolase (periplasm, n-C16:0) | Cardiolipin (tetrahexadecanoyl, n-C16:0) + H2O => H+ + 1,2-dihexadecanoyl-sn-glycerol 3-phosphate + Phosphatidylglycerol (dihexadecanoyl, n-C16:0) | periplasm | - | - | -
Phospholipase A2 (phosphatidate, n-C16:0) (periplasm) | H2O + 1,2-dihexadecanoyl-sn-glycerol 3-phosphate => 1-hexadecanoyl-sn-glycerol 3-phosphate + H+ + Hexadecanoate (n-C16:0) | periplasm | 3.1.1.4 | WP_035575146.1 | -
Lysophospholipase L1 (2-acylglycerophosphotidate, n-C16:0) (periplasm) | 1-hexadecanoyl-sn-glycerol 3-phosphate + H2O => Glycerol 3-phosphate + H+ + Hexadecanoate (n-C16:0) | periplasm | 3.1.1.5 | WP_031384231.1 | -
Phospholipase A1 (phosphatidylglycerol, n-C16:0) (periplasm) | H2O + Phosphatidylglycerol (dihexadecanoyl, n-C16:0) => 2-Acyl-sn-glycero-3-phosphoglycerol (n-C16:0) + H+ + Hexadecanoate (n-C16:0) | periplasm | - | WP_035575146.1 | -
Phospholipase A2 (phosphatidylglycerol, n-C16:0) (periplasm) | H2O + Phosphatidylglycerol (dihexadecanoyl, n-C16:0) => 1-Acyl-sn-glycero-3-phosphoglycerol (n-C16:0) + H+ + Hexadecanoate (n-C16:0) | periplasm | - | WP_035575146.1 | -
Lysophospholipase L1 (2-acylglycerophosphoglycerol, n-C16:0) (periplasm) | 1-Acyl-sn-glycero-3-phosphoglycerol (n-C16:0) + H2O => Glycerophosphoglycerol + H+ + Hexadecanoate (n-C16:0) | periplasm | - | WP_031384231.1 | -
Cardiolipin synthase (periplasmic, n-C16:1) | 2 Phosphatidylglycerol (dihexadec-9-enoyl, n-C16:1) <=> Cardiolipin (tetrahexadec-9-enoyl, n-C16:1) + Glycerol | periplasm | - | WP_031382332.1 or WP_031383457.1 | -
Cardiolipin hydrolase (periplasm, n-C16:1) | Cardiolipin (tetrahexadec-9-enoyl, n-C16:1) + H2O => H+ + 1,2-dihexadec-9-enoyl-sn-glycerol 3-phosphate + Phosphatidylglycerol (dihexadec-9-enoyl, n-C16:1) | periplasm | - | - | -
Phospholipase A2 (phosphatidate, n-C16:1) (periplasm) | H2O + 1,2-dihexadec-9-enoyl-sn-glycerol 3-phosphate => 1-hexadec-9-enoyl-sn-glycerol 3-phosphate + H+ + Hexadecenoate (n-C16:1) | periplasm | - | WP_035575146.1 | -
Lysophospholipase L1 (2-acylglycerophosphotidate, n-C16:1) (periplasm) | 1-hexadec-9-enoyl-sn-glycerol 3-phosphate + H2O => Glycerol 3-phosphate + H+ + Hexadecenoate (n-C16:1) | periplasm | - | WP_031384231.1 | -
Phospholipase A1 (phosphatidylglycerol, n-C16:1) (periplasm) | H2O + Phosphatidylglycerol (dihexadec-9-enoyl, n-C16:1) => 2-Acyl-sn-glycero-3-phosphoglycerol (n-C16:1) + H+ + Hexadecenoate (n-C16:1) | periplasm | - | WP_035575146.1 | -
Phospholipase A2 (phosphatidylglycerol, n-C16:1) (periplasm) | H2O + Phosphatidylglycerol (dihexadec-9-enoyl, n-C16:1) => 1-Acyl-sn-glycero-3-phosphoglycerol (n-C16:1) + H+ + Hexadecenoate (n-C16:1) | periplasm | - | WP_035575146.1 | -
Lysophospholipase L1 (2-acylglycerophosphoglycerol, n-C16:1) (periplasm) | 1-Acyl-sn-glycero-3-phosphoglycerol (n-C16:1) + H2O => Glycerophosphoglycerol + H+ + Hexadecenoate (n-C16:1) | periplasm | - | WP_031384231.1 | -
Cardiolipin synthase (periplasmic, n-C18:0) | 2 Phosphatidylglycerol (dioctadecanoyl, n-C18:0) <=> Cardiolipin (tetraoctadecanoyl, n-C18:0) + Glycerol | periplasm | - | WP_031382332.1 or WP_031383457.1 | -
Cardiolipin hydrolase (periplasm, n-C18:0) | Cardiolipin (tetraoctadecanoyl, n-C18:0) + H2O => H+ + 1,2-dioctadecanoyl-sn-glycerol 3-phosphate + Phosphatidylglycerol (dioctadecanoyl, n-C18:0) | periplasm | - | - | -
Phospholipase A2 (phosphatidate, n-C18:0) (periplasm) | H2O + 1,2-dioctadecanoyl-sn-glycerol 3-phosphate => 1-octadecanoyl-sn-glycerol 3-phosphate + H+ + Octadecanoate (n-C18:0) | periplasm | 3.1.1.4 | WP_035575146.1 | -
Lysophospholipase L1 (2-acylglycerophosphotidate, n-C18:0) (periplasm) | 1-octadecanoyl-sn-glycerol 3-phosphate + H2O => Glycerol 3-phosphate + H+ + Octadecanoate (n-C18:0) | periplasm | 3.1.1.5 | WP_031384231.1 | -
Phospholipase A1 (phosphatidylglycerol, n-C18:0) (periplasm) | H2O + Phosphatidylglycerol (dioctadecanoyl, n-C18:0) => 2-Acyl-sn-glycero-3-phosphoglycerol (n-C18:0) + H+ + Octadecanoate (n-C18:0) | periplasm | - | WP_035575146.1 | -
Phospholipase A2 (phosphatidylglycerol, n-C18:0) (periplasm) | H2O + Phosphatidylglycerol (dioctadecanoyl, n-C18:0) => 1-Acyl-sn-glycero-3-phosphoglycerol (n-C18:0) + H+ + Octadecanoate (n-C18:0) | periplasm | - | WP_035575146.1 | -
Lysophospholipase L1 (2-acylglycerophosphoglycerol, n-C18:0) (periplasm) | 1-Acyl-sn-glycero-3-phosphoglycerol (n-C18:0) + H2O => Glycerophosphoglycerol + H+ + Octadecanoate (n-C18:0) | periplasm | - | WP_031384231.1 | -
Cardiolipin synthase (periplasmic, n-C18:1) | 2 Phosphatidylglycerol (dioctadec-11-enoyl, n-C18:1) <=> Cardiolipin (tetraoctadec-11-enoyl, n-C18:1) + Glycerol | periplasm | - | WP_031382332.1 or WP_031383457.1 | -
Cardiolipin hydrolase (periplasm, n-C18:1) | Cardiolipin (tetraoctadec-11-enoyl, n-C18:1) + H2O => H+ + 1,2-dioctadec-11-enoyl-sn-glycerol 3-phosphate + Phosphatidylglycerol (dioctadec-11-enoyl, n-C18:1) | periplasm | - | - | -
Phospholipase A2 (phosphatidate, n-C18:1) (periplasm) | H2O + 1,2-dioctadec-11-enoyl-sn-glycerol 3-phosphate => 1-octadec-11-enoyl-sn-glycerol 3-phosphate + H+ + Octadecenoate (n-C18:1) | periplasm | - | WP_035575146.1 | -
Lysophospholipase L1 (2-acylglycerophosphotidate, n-C18:1) (periplasm) | 1-octadec-11-enoyl-sn-glycerol 3-phosphate + H2O => Glycerol 3-phosphate + H+ + Octadecenoate (n-C18:1) | periplasm | - | WP_031384231.1 | -
Phospholipase A1 (phosphatidylglycerol, n-C18:1) (periplasm) | H2O + Phosphatidylglycerol (dioctadec-11-enoyl, n-C18:1) => 2-Acyl-sn-glycero-3-phosphoglycerol (n-C18:1) + H+ + Octadecenoate (n-C18:1) | periplasm | - | WP_035575146.1 | -
Phospholipase A2 (phosphatidylglycerol, n-C18:1) (periplasm) | H2O + Phosphatidylglycerol (dioctadec-11-enoyl, n-C18:1) => 1-Acyl-sn-glycero-3-phosphoglycerol (n-C18:1) + H+ + Octadecenoate (n-C18:1) | periplasm | - | WP_035575146.1 | -
Lysophospholipase L1 (2-acylglycerophosphoglycerol, n-C18:1) (periplasm) | 1-Acyl-sn-glycero-3-phosphoglycerol (n-C18:1) + H2O => Glycerophosphoglycerol + H+ + Octadecenoate (n-C18:1) | periplasm | - | WP_031384231.1 | -
Phosphatidylglycerol phosphate phosphatase (periplasm, n-C14:0) | H2O + Phosphatidylglycerophosphate (ditetradecanoyl, n-C14:0) => Phosphatidylglycerol (ditetradecanoyl, n-C14:0) + Phosphate | periplasm | - | - | -
Phospholipase A1 (phosphatidylglycerol, n-C14:0) (periplasm) | H2O + Phosphatidylglycerol (ditetradecanoyl, n-C14:0) => 2-Acyl-sn-glycero-3-phosphoglycerol (n-C14:0) + H+ + Tetradecanoate (n-C14:0) | periplasm | - | WP_035575146.1 | -
Phospholipase A2 (phosphatidylglycerol, n-C14:0) (periplasm) | H2O + Phosphatidylglycerol (ditetradecanoyl, n-C14:0) => 1-Acyl-sn-glycero-3-phosphoglycerol (n-C14:0) + H+ + Tetradecanoate (n-C14:0) | periplasm | - | WP_035575146.1 | -
Lysophospholipase L1 (2-acylglycerophosphoglycerol, n-C14:0) (periplasm) | 1-Acyl-sn-glycero-3-phosphoglycerol (n-C14:0) + H2O => Glycerophosphoglycerol + H+ + Tetradecanoate (n-C14:0) | periplasm | - | WP_031384231.1 | -
Phosphatidylglycerol phosphate phosphatase (periplasm, n-C14:1) | H2O + Phosphatidylglycerophosphate (ditetradec-7-enoyl, n-C14:1) => Phosphatidylglycerol (ditetradec-7-enoyl, n-C14:1) + Phosphate | periplasm | - | - | -
Phospholipase A1 (phosphatidylglycerol, n-C14:1) (periplasm) | H2O + Phosphatidylglycerol (ditetradec-7-enoyl, n-C14:1) => 2-Acyl-sn-glycero-3-phosphoglycerol (n-C14:1) + H+ + Tetradecenoate (n-C14:1) | periplasm | - | WP_035575146.1 | -
Phospholipase A2 (phosphatidylglycerol, n-C14:1) (periplasm) | H2O + Phosphatidylglycerol (ditetradec-7-enoyl, n-C14:1) => 1-Acyl-sn-glycero-3-phosphoglycerol (n-C14:1) + H+ + Tetradecenoate (n-C14:1) | periplasm | - | WP_035575146.1 | -
Lysophospholipase L1 (2-acylglycerophosphoglycerol, n-C14:1) (periplasm) | 1-Acyl-sn-glycero-3-phosphoglycerol (n-C14:1) + H2O => Glycerophosphoglycerol + H+ + Tetradecenoate (n-C14:1) | periplasm | - | WP_031384231.1 | -
Phosphatidylglycerol phosphate phosphatase (periplasm, n-C16:0) | H2O + Phosphatidylglycerophosphate (dihexadecanoyl, n-C16:0) => Phosphatidylglycerol (dihexadecanoyl, n-C16:0) + Phosphate | periplasm | 3.1.3.27 | WP_031383332.1 | -
Phosphatidylglycerol phosphate phosphatase (periplasm, n-C16:1) | H2O + Phosphatidylglycerophosphate (dihexadec-9-enoyl, n-C16:1) => Phosphatidylglycerol (dihexadec-9-enoyl, n-C16:1) + Phosphate | periplasm | 3.1.3.27 | WP_031383332.1 | -
Phosphatidylglycerol phosphate phosphatase (periplasm, n-C18:0) | H2O + Phosphatidylglycerophosphate (dioctadecanoyl, n-C18:0) => Phosphatidylglycerol (dioctadecanoyl, n-C18:0) + Phosphate | periplasm | 3.1.3.27 | WP_031383332.1 | -
Phosphatidylglycerol phosphate phosphatase (periplasm, n-C18:1) | H2O + Phosphatidylglycerophosphate (dioctadec-11-enoyl, n-C18:1) => Phosphatidylglycerol (dioctadec-11-enoyl, n-C18:1) + Phosphate | periplasm | 3.1.3.27 | WP_031383332.1 | -
Phospholipase A1 (phosphatidylethanolamine, n-C12:0) (periplasm) | H2O + Phosphatidylethanolamine (didodecanoyl, n-C12:0) => 2-Acyl-sn-glycero-3-phosphoethanolamine (n-C12:0) + Dodecanoate (n-C12:0) + H+ | periplasm | - | WP_035575146.1 | -
Phospholipase A1 (phosphatidylethanolamine, n-C14:0) (periplasm) | H2O + Phosphatidylethanolamine (ditetradecanoyl, n-C14:0) => 2-Acyl-sn-glycero-3-phosphoethanolamine (n-C14:0) + H+ + Tetradecanoate (n-C14:0) | periplasm | - | WP_035575146.1 | -
Phospholipase A1 (phosphatidylethanolamine, n-C14:1) (periplasm) | H2O + Phosphatidylethanolamine (ditetradec-7-enoyl, n-C14:1) => 2-Acyl-sn-glycero-3-phosphoethanolamine (n-C14:1) + H+ + Tetradecenoate (n-C14:1) | periplasm | - | WP_035575146.1 | -
Phospholipase A1 (phosphatidylethanolamine, n-C16:0) (periplasm) | H2O + Phosphatidylethanolamine (dihexadecanoyl, n-C16:0) => 2-Acyl-sn-glycero-3-phosphoethanolamine (n-C16:0) + H+ + Hexadecanoate (n-C16:0) | periplasm | 3.1.1.32 | WP_035575146.1 | -
Phospholipase A1 (phosphatidylethanolamine, n-C16:1) (periplasm) | H2O + Phosphatidylethanolamine (dihexadec-9enoyl, n-C16:1) => 2-Acyl-sn-glycero-3-phosphoethanolamine (n-C16:1) + H+ + Hexadecenoate (n-C16:1) | periplasm | - | WP_035575146.1 | -
Phospholipase A1 (phosphatidylethanolamine, n-C18:0) (periplasm) | H2O + Phosphatidylethanolamine (dioctadecanoyl, n-C18:0) => 2-Acyl-sn-glycero-3-phosphoethanolamine (n-C18:0) + H+ + Octadecanoate (n-C18:0) | periplasm | 3.1.1.32 | WP_035575146.1 | -
Phospholipase A1 (phosphatidylethanolamine, n-C18:1) (periplasm) | H2O + Phosphatidylethanolamine (dioctadec-11-enoyl, n-C18:1) => 2-Acyl-sn-glycero-3-phosphoethanolamine (n-C18:1) + H+ + Octadecenoate (n-C18:1) | periplasm | - | WP_035575146.1 | -
Phospholipase A2 (phosphatidate, n-C14:0) (periplasm) | H2O + 1,2-ditetradecanoyl-sn-glycerol 3-phosphate => 1-tetradecanoyl-sn-glycerol 3-phosphate + H+ + Tetradecanoate (n-C14:0) | periplasm | 3.1.1.4 | WP_035575146.1 | -
Lysophospholipase L1 (2-acylglycerophosphotidate, n-C14:0) (periplasm) | 1-tetradecanoyl-sn-glycerol 3-phosphate + H2O => Glycerol 3-phosphate + H+ + Tetradecanoate (n-C14:0) | periplasm | 3.1.1.5 | WP_031384231.1 | -
Phospholipase A2 (phosphatidate, n-C14:1) (periplasm) | H2O + 1,2-ditetradec-7-enoyl-sn-glycerol 3-phosphate => 1-tetradec-7-enoyl-sn-glycerol 3-phosphate + H+ + Tetradecenoate (n-C14:1) | periplasm | 3.1.1.4 | WP_035575146.1 | -
Lysophospholipase L1 (2-acylglycerophosphotidate, n-C14:1) (periplasm) | 1-tetradec-7-enoyl-sn-glycerol 3-phosphate + H2O => Glycerol 3-phosphate + H+ + Tetradecenoate (n-C14:1) | periplasm | 3.1.1.5 | WP_031384231.1 | -
Phospholipase A2 (phosphatidylethanolamine, n-C12:0) (periplasm) | H2O + Phosphatidylethanolamine (didodecanoyl, n-C12:0) => 1-Acyl-sn-glycero-3-phosphoethanolamine (n-C12:0) + Dodecanoate (n-C12:0) + H+ | periplasm | - | WP_035575146.1 | -
Lysophospholipase L1 (2-acylglycerophosphoethanolamine, n-C12:0) (periplasm) | 1-Acyl-sn-glycero-3-phosphoethanolamine (n-C12:0) + H2O => Dodecanoate (n-C12:0) + Sn-Glycero-3-phosphoethanolamine + H+ | periplasm | - | WP_031384231.1 | -
Phospholipase A2 (phosphatidylethanolamine, n-C14:0) (periplasm) | H2O + Phosphatidylethanolamine (ditetradecanoyl, n-C14:0) => 1-Acyl-sn-glycero-3-phosphoethanolamine (n-C14:0) + H+ + Tetradecanoate (n-C14:0) | periplasm | - | WP_035575146.1 | -
Lysophospholipase L1 (2-acylglycerophosphoethanolamine, n-C14:0) (periplasm) | 1-Acyl-sn-glycero-3-phosphoethanolamine (n-C14:0) + H2O => Sn-Glycero-3-phosphoethanolamine + H+ + Tetradecanoate (n-C14:0) | periplasm | - | WP_031384231.1 | -
Phospholipase A2 (phosphatidylethanolamine, n-C14:1) (periplasm) | H2O + Phosphatidylethanolamine (ditetradec-7-enoyl, n-C14:1) => 1-Acyl-sn-glycero-3-phosphoethanolamine (n-C14:1) + H+ + Tetradecenoate (n-C14:1) | periplasm | - | WP_035575146.1 | -
Lysophospholipase L1 (2-acylglycerophosphoethanolamine, n-C14:1) (periplasm) | 1-Acyl-sn-glycero-3-phosphoethanolamine (n-C14:1) + H2O => Sn-Glycero-3-phosphoethanolamine + H+ + Tetradecenoate (n-C14:1) | periplasm | - | WP_031384231.1 | -
Phospholipase A2 (phosphatidylethanolamine, n-C16:0) (periplasm) | H2O + Phosphatidylethanolamine (dihexadecanoyl, n-C16:0) => 1-Acyl-sn-glycero-3-phosphoethanolamine (n-C16:0) + H+ + Hexadecanoate (n-C16:0) | periplasm | - | WP_035575146.1 | -
Lysophospholipase L1 (2-acylglycerophosphoethanolamine, n-C16:0) (periplasm) | 1-Acyl-sn-glycero-3-phosphoethanolamine (n-C16:0) + H2O => Sn-Glycero-3-phosphoethanolamine + H+ + Hexadecanoate (n-C16:0) | periplasm | - | WP_031384231.1 | -
Phospholipase A2 (phosphatidylethanolamine, n-C16:1) (periplasm) | H2O + Phosphatidylethanolamine (dihexadec-9enoyl, n-C16:1) => 1-Acyl-sn-glycero-3-phosphoethanolamine (n-C16:1) + H+ + Hexadecenoate (n-C16:1) | periplasm | - | WP_035575146.1 | -
Lysophospholipase L1 (2-acylglycerophosphoethanolamine, n-C16:1) (periplasm) | 1-Acyl-sn-glycero-3-phosphoethanolamine (n-C16:1) + H2O => Sn-Glycero-3-phosphoethanolamine + H+ + Hexadecenoate (n-C16:1) | periplasm | - | WP_031384231.1 | -
Phospholipase A2 (phosphatidylethanolamine, n-C18:0) (periplasm) | H2O + Phosphatidylethanolamine (dioctadecanoyl, n-C18:0) => 1-Acyl-sn-glycero-3-phosphoethanolamine (n-C18:0) + H+ + Octadecanoate (n-C18:0) | periplasm | - | WP_035575146.1 | -
Lysophospholipase L1 (2-acylglycerophosphoethanolamine, n-C18:0) (periplasm) | 1-Acyl-sn-glycero-3-phosphoethanolamine (n-C18:0) + H2O => Sn-Glycero-3-phosphoethanolamine + H+ + Octadecanoate (n-C18:0) | periplasm | - | WP_031384231.1 | -
Phospholipase A2 (phosphatidylethanolamine, n-C18:1) (periplasm) | H2O + Phosphatidylethanolamine (dioctadec-11-enoyl, n-C18:1) => 1-Acyl-sn-glycero-3-phosphoethanolamine (n-C18:1) + H+ + Octadecenoate (n-C18:1) | periplasm | - | WP_035575146.1 | -
Lysophospholipase L1 (2-acylglycerophosphoethanolamine, n-C18:1) (periplasm) | 1-Acyl-sn-glycero-3-phosphoethanolamine (n-C18:1) + H2O => Sn-Glycero-3-phosphoethanolamine + H+ + Octadecenoate (n-C18:1) | periplasm | - | WP_031384231.1 | -